Carbohydrate-active enzymes of one genome, by CAZy family (locus or protein name [GenBank protein]).
Glycoside Hydrolases (GH) in 51 proteins; GlycosylTransferases (GT) in 30 proteins; Carbohydrate Esterases (CE) in 8 proteins; Carbohydrate-Binding Modules (CBM) in 14 proteins

GH1
  U728_206 [AIY81863.1]
GH4
  U728_184 [AIY80115.1]
GH13
  U728_2635 (MalL) [AIY79391.1]
  U728_889 [AIY80084.1]
  U728_2809 (GsJ) [AIY80656.1]
  U728_550 (TreC) [AIY81280.1]
  U728_1285 (AmyS) [AIY81503.1]
  U728_2449 [AIY81776.1]
  U728_962 [AIY81835.1]
GH14+CBM20
  U728_455 (SpoII) [AIY82032.1]
GH18
  U728_3092 [AIY81784.1]
  U728_2066 [AIY80860.1]
  U728_61 [AIY80949.1]
GH18+CBM5+CBM5
  U728_1375 [AIY82117.1]
GH20
  U728_123 (Hex1) [AIY80385.1]
GH23
  U728_1549 [AIY79006.1]
  U728_2883 [AIY79985.1]
GH24
  U728_1061 [AIY79897.1]
  U728_803 [AIY80251.1]
  U728_1644 [AIY80420.1]
  U728_526 [AIY81183.1]
  U728_1873 [AIY79654.1]
  U728_700 [AIY80328.1]
  U728_3790 [AIY82239.1]
GH25
  U728_1211 (fragment) [AIY79844.1]
  U728_1212 (fragment) [AIY80020.1]
  U728_1991 [AIY81814.1]
  U728_3411 [AIY80834.1]
GH38
  U728_150 (fragment) [AIY78869.1]
  U728_963 [AIY78883.1]
  U728_149 (fragment) [AIY80826.1]
  U728_151 (fragment) [AIY81192.1]
GH73
  U728_3736 [AIY82220.1]
GH77
  U728_3419 (MalQ) [AIY78881.1]
GH126
  U728_1548 [AIY81541.1]
GH130
  U728_892 [AIY80771.1]
GH170
  U728_189 [AIY80673.1]
GH190
  U728_2580 [AIY80913.1]
  U728_2081 [AIY80887.1]
GHnc
  U728_1585 [AIY80794.1]
  U728_2121 [AIY80458.1]
  U728_2120 [AIY80730.1]
  U728_3175 [AIY81230.1]
  U728_194 [AIY78607.1]
GT2
  U728_1416 [AIY79231.1]
  U728_1193 [AIY79387.1]
  U728_383 [AIY80655.1]
  U728_1191 [AIY80674.1]
  U728_3290 [AIY81238.1]
  U728_3250 [AIY81585.1]
  U728_2106 [AIY82083.1]
  U728_2104 [AIY78854.1]
  U728_2171 [AIY81289.1]
GT4
  U728_2166 [AIY81850.1]
  U728_2100 [AIY82178.1]
  U728_1360 [AIY78689.1]
  U728_2963 [AIY80379.1]
  U728_2095 [AIY81259.1]
  U728_2959 [AIY81593.1]
GT5
  U728_2337 (GlgA) [AIY79540.1]
GT26
  U728_1363 [AIY81534.1]
GT28
  U728_2977 [AIY78848.1]
  U728_3259 (MurG) [AIY81941.1]
GT35
  U728_2336 (GlgP) [AIY79715.1]
  U728_3420 [AIY80514.1]
GT51
  U728_3442 [AIY81629.1]
GT84+GH189+GH94
  U728_657 [AIY79734.1]
GT108
  U728_890 [AIY81846.1]
GT119
  U728_1346 (FtsW) [AIY79762.1]
  U728_3068 (MrdB) [AIY80178.1]
  U728_2267 [AIY80641.1]
GT121
  U728_1359 [AIY80405.1]
GTnc
  U728_3303 [AIY78626.1]
  U728_1361 [AIY81382.1]
CE4
  U728_3230 [AIY78704.1]
  U728_211 [AIY79739.1]
  U728_1404 [AIY79870.1]
  U728_2942 [AIY79871.1]
  U728_1491 [AIY80424.1]
  U728_1357 (PdaA) [AIY81085.1]
CE9
  U728_3183 (NagA) [AIY80265.1]
  U728_2055 (NagA) [AIY80576.1]
CBM20
  U728_1004 [AIY81216.1]
  U728_1005 [AIY81474.1]
CBM34+GH13
  U728_666 (NplT) [AIY80217.1]
  U728_2335 [AIY81730.1]
CBM48+GH13
  U728_1902 (PulA) [AIY78793.1]
  U728_2338 (GlgB) [AIY81841.1]
  U728_368 (PulA) [AIY79639.1]
CBM50
  U728_3400 [AIY80766.1]
  U728_1772 [AIY78555.1]
  U728_2967 [AIY78576.1]
  U728_711 [AIY79854.1]
  U728_1656 [AIY81722.1]

Name of this entry: Clostridium botulinum 202F.